aerobic respiration III (alternative oxidase pathway)

Organism: Hordeum vulgare subsp. vulgare
Source: BarleyCyc enzyme list, placed on PMN pathways by enzyme name (computationally predicted pathway/genome database)

Reaction steps:
1. 5 H+ [in] + NADH [in] + a ubiquinone <=> 4 H+ [out] + NAD+ [in] + a ubiquinol (EC 7.1.1.2; NADH-DEHYDROG-A-RXN; location: inner membrane (sensu Gram-negative Bacteria))
   enzyme: NADH:ubiquinone oxidoreductase (H+-transporting), encoded by HORVU.MOREX.r3.5HG0483790, HORVU.MOREX.r3.5HG0490060, HORVU.MOREX.r3.5HG0490680, HORVU.MOREX.r3.3HG0283660, HORVU.MOREX.r3.5HG0492750, HORVU.MOREX.r3.UnG0810230, HORVU.MOREX.r3.2HG0119500, HORVU.MOREX.r3.3HG0285540, HORVU.MOREX.r3.2HG0120050, HORVU.MOREX.r3.7HG0737210, HORVU.MOREX.r3.7HG0737220, HORVU.MOREX.r3.5HG0496450, HORVU.MOREX.r3.2HG0121700, HORVU.MOREX.r3.3HG0289030, HORVU.MOREX.r3.4HG0399360, HORVU.MOREX.r3.4HG0399440, HORVU.MOREX.r3.4HG0400610, HORVU.MOREX.r3.3HG0296750, HORVU.MOREX.r3.2HG0130310, HORVU.MOREX.r3.5HG0513860, HORVU.MOREX.r3.UnG0796130, HORVU.MOREX.r3.7HG0651560, HORVU.MOREX.r3.4HG0410390, HORVU.MOREX.r3.UnG0779570, HORVU.MOREX.r3.1HG0009680, HORVU.MOREX.r3.3HG0321700, HORVU.MOREX.r3.3HG0321710, HORVU.MOREX.r3.3HG0321720, HORVU.MOREX.r3.6HG0543600, HORVU.MOREX.r3.UnG0753440, HORVU.MOREX.r3.UnG0753450, HORVU.MOREX.r3.UnG0753530, HORVU.MOREX.r3.UnG0753720, HORVU.MOREX.r3.UnG0753730, HORVU.MOREX.r3.UnG0753750, HORVU.MOREX.r3.UnG0754360, HORVU.MOREX.r3.UnG0754400, HORVU.MOREX.r3.UnG0754710, HORVU.MOREX.r3.2HG0143650, HORVU.MOREX.r3.UnG0755060, HORVU.MOREX.r3.2HG0145140, HORVU.MOREX.r3.2HG0145600, HORVU.MOREX.r3.UnG0755070, HORVU.MOREX.r3.UnG0755110, HORVU.MOREX.r3.UnG0755510, HORVU.MOREX.r3.1HG0026520, HORVU.MOREX.r3.1HG0026570, HORVU.MOREX.r3.1HG0026580, HORVU.MOREX.r3.1HG0026640, HORVU.MOREX.r3.1HG0026650, HORVU.MOREX.r3.UnG0755850, HORVU.MOREX.r3.UnG0755890, HORVU.MOREX.r3.UnG0789160, HORVU.MOREX.r3.UnG0760810, HORVU.MOREX.r3.2HG0154830, HORVU.MOREX.r3.UnG0760850, HORVU.MOREX.r3.UnG0761120, HORVU.MOREX.r3.UnG0761160, HORVU.MOREX.r3.UnG0762090, HORVU.MOREX.r3.UnG0762130, HORVU.MOREX.r3.1HG0078770, HORVU.MOREX.r3.UnG0762460, HORVU.MOREX.r3.UnG0764360, HORVU.MOREX.r3.2HG0159350, HORVU.MOREX.r3.UnG0764700, HORVU.MOREX.r3.UnG0764740, HORVU.MOREX.r3.3HG0328520, HORVU.MOREX.r3.3HG0328530, HORVU.MOREX.r3.UnG0766320, HORVU.MOREX.r3.3HG0328620, HORVU.MOREX.r3.UnG0766600, HORVU.MOREX.r3.3HG0328640, HORVU.MOREX.r3.UnG0766610, HORVU.MOREX.r3.UnG0766660, HORVU.MOREX.r3.1HG0039410, HORVU.MOREX.r3.1HG0039430, HORVU.MOREX.r3.UnG0767240, HORVU.MOREX.r3.7HG0685330, HORVU.MOREX.r3.UnG0767580, HORVU.MOREX.r3.UnG0767590, HORVU.MOREX.r3.UnG0767640, HORVU.MOREX.r3.UnG0768640, HORVU.MOREX.r3.UnG0769650, HORVU.MOREX.r3.UnG0770040, HORVU.MOREX.r3.UnG0770690, HORVU.MOREX.r3.7HG0688610, HORVU.MOREX.r3.UnG0771080, HORVU.MOREX.r3.UnG0771140, HORVU.MOREX.r3.UnG0772310, HORVU.MOREX.r3.7HG0688720, HORVU.MOREX.r3.4HG0331940, HORVU.MOREX.r3.UnG0772660, HORVU.MOREX.r3.UnG0772710, HORVU.MOREX.r3.7HG0689440, HORVU.MOREX.r3.UnG0774040, HORVU.MOREX.r3.UnG0774380, HORVU.MOREX.r3.UnG0774440, HORVU.MOREX.r3.UnG0774550, HORVU.MOREX.r3.UnG0774920, HORVU.MOREX.r3.UnG0776260, HORVU.MOREX.r3.7HG0716560, HORVU.MOREX.r3.7HG0695840, HORVU.MOREX.r3.1HG0053360, HORVU.MOREX.r3.UnG0777020, HORVU.MOREX.r3.6HG0577410, HORVU.MOREX.r3.1HG0053850, HORVU.MOREX.r3.5HG0423340, HORVU.MOREX.r3.UnG0777410, HORVU.MOREX.r3.5HG0423380, HORVU.MOREX.r3.UnG0778090, HORVU.MOREX.r3.4HG0334820, HORVU.MOREX.r3.UnG0778130, HORVU.MOREX.r3.6HG0584100, HORVU.MOREX.r3.UnG0778510, HORVU.MOREX.r3.UnG0778790, HORVU.MOREX.r3.UnG0778840, HORVU.MOREX.r3.2HG0179060, HORVU.MOREX.r3.2HG0179100, HORVU.MOREX.r3.2HG0179110, HORVU.MOREX.r3.2HG0179190, HORVU.MOREX.r3.2HG0179200, HORVU.MOREX.r3.7HG0700950, HORVU.MOREX.r3.UnG0779200, HORVU.MOREX.r3.UnG0779580, HORVU.MOREX.r3.UnG0779630, HORVU.MOREX.r3.UnG0779960, HORVU.MOREX.r3.UnG0780150, HORVU.MOREX.r3.UnG0780540, HORVU.MOREX.r3.4HG0337500, HORVU.MOREX.r3.UnG0780590, HORVU.MOREX.r3.UnG0781510, HORVU.MOREX.r3.UnG0782000, HORVU.MOREX.r3.UnG0790410, HORVU.MOREX.r3.UnG0782760, HORVU.MOREX.r3.UnG0783150, HORVU.MOREX.r3.UnG0783200, HORVU.MOREX.r3.UnG0783210, HORVU.MOREX.r3.UnG0783820, HORVU.MOREX.r3.UnG0783840, HORVU.MOREX.r3.6HG0602840, HORVU.MOREX.r3.UnG0784750, HORVU.MOREX.r3.UnG0785090, HORVU.MOREX.r3.UnG0785420, HORVU.MOREX.r3.UnG0785430, HORVU.MOREX.r3.UnG0785470, HORVU.MOREX.r3.UnG0785860, HORVU.MOREX.r3.UnG0787310, HORVU.MOREX.r3.UnG0787360, HORVU.MOREX.r3.1HG0070630, HORVU.MOREX.r3.UnG0788120, HORVU.MOREX.r3.UnG0788460, HORVU.MOREX.r3.UnG0789150, HORVU.MOREX.r3.UnG0789210, HORVU.MOREX.r3.UnG0790450, HORVU.MOREX.r3.UnG0781160, HORVU.MOREX.r3.UnG0790460, HORVU.MOREX.r3.UnG0791620, HORVU.MOREX.r3.UnG0792000, HORVU.MOREX.r3.UnG0792370, HORVU.MOREX.r3.UnG0794090, HORVU.MOREX.r3.UnG0794140, HORVU.MOREX.r3.UnG0794500, HORVU.MOREX.r3.UnG0794510, HORVU.MOREX.r3.UnG0794560, HORVU.MOREX.r3.UnG0797060, HORVU.MOREX.r3.UnG0798480, HORVU.MOREX.r3.UnG0798970, HORVU.MOREX.r3.UnG0799850, HORVU.MOREX.r3.UnG0799860, HORVU.MOREX.r3.2HG0099200, HORVU.MOREX.r3.UnG0799910, HORVU.MOREX.r3.UnG0801070, HORVU.MOREX.r3.UnG0801120, HORVU.MOREX.r3.UnG0802540, HORVU.MOREX.r3.UnG0802960, HORVU.MOREX.r3.UnG0803610, HORVU.MOREX.r3.4HG0353800, HORVU.MOREX.r3.4HG0353860, HORVU.MOREX.r3.UnG0803660, HORVU.MOREX.r3.UnG0803670, HORVU.MOREX.r3.UnG0804320, HORVU.MOREX.r3.UnG0805150, HORVU.MOREX.r3.UnG0805480, HORVU.MOREX.r3.UnG0795190, HORVU.MOREX.r3.UnG0806090, HORVU.MOREX.r3.UnG0806440, HORVU.MOREX.r3.UnG0806970, HORVU.MOREX.r3.UnG0808150, HORVU.MOREX.r3.UnG0808340, HORVU.MOREX.r3.UnG0809110, HORVU.MOREX.r3.4HG0358090, HORVU.MOREX.r3.UnG0809320, HORVU.MOREX.r3.5HG0460480, HORVU.MOREX.r3.6HG0624170, HORVU.MOREX.r3.5HG0460500, HORVU.MOREX.r3.UnG0809560, HORVU.MOREX.r3.UnG0810180, HORVU.MOREX.r3.UnG0810240, HORVU.MOREX.r3.UnG0810730, HORVU.MOREX.r3.UnG0812050, HORVU.MOREX.r3.5HG0462910, HORVU.MOREX.r3.UnG0812340, HORVU.MOREX.r3.5HG0462950, HORVU.MOREX.r3.UnG0813390, HORVU.MOREX.r3.UnG0813870, HORVU.MOREX.r3.UnG0814550, HORVU.MOREX.r3.UnG0815130, HORVU.MOREX.r3.UnG0815660, HORVU.MOREX.r3.6HG0629350, HORVU.MOREX.r3.4HG0369420, HORVU.MOREX.r3.4HG0374310, HORVU.MOREX.r3.3HG0222920, HORVU.MOREX.r3.3HG0222960, HORVU.MOREX.r3.3HG0223080, HORVU.MOREX.r3.3HG0223090, HORVU.MOREX.r3.4HG0381460, HORVU.MOREX.r3.UnG0815710, HORVU.MOREX.r3.2HG0109470, HORVU.MOREX.r3.3HG0235720, HORVU.MOREX.r3.3HG0236700, HORVU.MOREX.r3.3HG0261990, HORVU.MOREX.r3.3HG0262420, HORVU.MOREX.r3.4HG0388110, HORVU.MOREX.r3.5HG0483100
   enzyme: NADH:ubiquinone oxidoreductase, encoded by HORVU.MOREX.r3.7HG0731940, HORVU.MOREX.r3.3HG0293760, HORVU.MOREX.r3.3HG0300020, HORVU.MOREX.r3.2HG0134640, HORVU.MOREX.r3.3HG0303970, HORVU.MOREX.r3.6HG0559990, HORVU.MOREX.r3.7HG0701630, HORVU.MOREX.r3.4HG0350390
2. 2 ubiquinol + dioxygen [in] => 2 ubiquinone + 2 H2O [in] (EC 1.10.3.11; RXN-6883)
   enzyme: ubiquinol:oxygen oxidoreductase, encoded by HORVU.MOREX.r3.6HG0606570, HORVU.MOREX.r3.2HG0193650, HORVU.MOREX.r3.2HG0193660, HORVU.MOREX.r3.2HG0193690, HORVU.MOREX.r3.2HG0213170
3. a ubiquinone + succinate [in] => a ubiquinol + fumarate [in] (EC 1.3.5.1; SUCCINATE-DEHYDROGENASE-UBIQUINONE-RXN; location: inner membrane (sensu Gram-negative Bacteria))
   enzyme: succinate:quinone oxidoreductase, encoded by HORVU.MOREX.r3.2HG0154110

Genes (211): HORVU.MOREX.r3.5HG0483790, HORVU.MOREX.r3.7HG0731940, HORVU.MOREX.r3.5HG0490060, HORVU.MOREX.r3.5HG0490680, HORVU.MOREX.r3.3HG0283660, HORVU.MOREX.r3.5HG0492750, HORVU.MOREX.r3.UnG0810230, HORVU.MOREX.r3.2HG0119500, HORVU.MOREX.r3.3HG0285540, HORVU.MOREX.r3.2HG0120050, HORVU.MOREX.r3.7HG0737210, HORVU.MOREX.r3.7HG0737220, HORVU.MOREX.r3.5HG0496450, HORVU.MOREX.r3.2HG0121700, HORVU.MOREX.r3.3HG0289030, HORVU.MOREX.r3.4HG0399360, HORVU.MOREX.r3.4HG0399440, HORVU.MOREX.r3.4HG0400610, HORVU.MOREX.r3.3HG0293760, HORVU.MOREX.r3.3HG0296750, HORVU.MOREX.r3.2HG0130310, HORVU.MOREX.r3.3HG0300020, HORVU.MOREX.r3.5HG0513860, HORVU.MOREX.r3.UnG0796130, HORVU.MOREX.r3.7HG0651560, HORVU.MOREX.r3.2HG0134640, HORVU.MOREX.r3.3HG0303970, HORVU.MOREX.r3.4HG0410390, HORVU.MOREX.r3.UnG0779570, HORVU.MOREX.r3.1HG0009680, HORVU.MOREX.r3.3HG0321700, HORVU.MOREX.r3.3HG0321710, HORVU.MOREX.r3.3HG0321720, HORVU.MOREX.r3.6HG0543600, HORVU.MOREX.r3.UnG0753440, HORVU.MOREX.r3.UnG0753450, HORVU.MOREX.r3.UnG0753530, HORVU.MOREX.r3.UnG0753720, HORVU.MOREX.r3.UnG0753730, HORVU.MOREX.r3.UnG0753750, HORVU.MOREX.r3.UnG0754360, ndhD, HORVU.MOREX.r3.UnG0754710, HORVU.MOREX.r3.2HG0143650, HORVU.MOREX.r3.UnG0755060, HORVU.MOREX.r3.2HG0145140, HORVU.MOREX.r3.2HG0145600, HORVU.MOREX.r3.UnG0755070, HORVU.MOREX.r3.UnG0755510, HORVU.MOREX.r3.1HG0026520, HORVU.MOREX.r3.1HG0026570, HORVU.MOREX.r3.1HG0026580, HORVU.MOREX.r3.1HG0026640, HORVU.MOREX.r3.1HG0026650, HORVU.MOREX.r3.UnG0755850, HORVU.MOREX.r3.UnG0789160, HORVU.MOREX.r3.UnG0760810, HORVU.MOREX.r3.2HG0154830, HORVU.MOREX.r3.UnG0760850, HORVU.MOREX.r3.UnG0761120, HORVU.MOREX.r3.UnG0761160, HORVU.MOREX.r3.UnG0762130, HORVU.MOREX.r3.1HG0078770, HORVU.MOREX.r3.UnG0762460, HORVU.MOREX.r3.UnG0764360, HORVU.MOREX.r3.2HG0159350, HORVU.MOREX.r3.UnG0764700, HORVU.MOREX.r3.3HG0328520, HORVU.MOREX.r3.3HG0328530, HORVU.MOREX.r3.UnG0766320, HORVU.MOREX.r3.3HG0328620, HORVU.MOREX.r3.UnG0766600, HORVU.MOREX.r3.3HG0328640, HORVU.MOREX.r3.UnG0766610, HORVU.MOREX.r3.1HG0039410, HORVU.MOREX.r3.1HG0039430, HORVU.MOREX.r3.UnG0767240, HORVU.MOREX.r3.7HG0685330, HORVU.MOREX.r3.UnG0767580, HORVU.MOREX.r3.6HG0559990, HORVU.MOREX.r3.UnG0767590, HORVU.MOREX.r3.UnG0768640, HORVU.MOREX.r3.UnG0770040, HORVU.MOREX.r3.UnG0770690, HORVU.MOREX.r3.7HG0688610, HORVU.MOREX.r3.UnG0771140, HORVU.MOREX.r3.UnG0772310, HORVU.MOREX.r3.7HG0688720, HORVU.MOREX.r3.4HG0331940, HORVU.MOREX.r3.UnG0772710, HORVU.MOREX.r3.7HG0689440, HORVU.MOREX.r3.UnG0774040, HORVU.MOREX.r3.UnG0774440, HORVU.MOREX.r3.UnG0774550, HORVU.MOREX.r3.UnG0774920, HORVU.MOREX.r3.UnG0776260, HORVU.MOREX.r3.7HG0716560, HORVU.MOREX.r3.7HG0695840, HORVU.MOREX.r3.1HG0053360, HORVU.MOREX.r3.6HG0577410, HORVU.MOREX.r3.1HG0053850, HORVU.MOREX.r3.5HG0423340, HORVU.MOREX.r3.UnG0777410, HORVU.MOREX.r3.5HG0423380, HORVU.MOREX.r3.4HG0334820, HORVU.MOREX.r3.UnG0778130, HORVU.MOREX.r3.6HG0584100, HORVU.MOREX.r3.UnG0778510, HORVU.MOREX.r3.UnG0778840, HORVU.MOREX.r3.2HG0179060, HORVU.MOREX.r3.2HG0179100, HORVU.MOREX.r3.2HG0179110, HORVU.MOREX.r3.2HG0179190, HORVU.MOREX.r3.2HG0179200, HORVU.MOREX.r3.7HG0700950, HORVU.MOREX.r3.UnG0779200, HORVU.MOREX.r3.UnG0779580, HORVU.MOREX.r3.7HG0701630, HORVU.MOREX.r3.UnG0779960, HORVU.MOREX.r3.UnG0780150, HORVU.MOREX.r3.4HG0337500, HORVU.MOREX.r3.UnG0780590, HORVU.MOREX.r3.UnG0782000, HORVU.MOREX.r3.UnG0790410, HORVU.MOREX.r3.UnG0782760, HORVU.MOREX.r3.UnG0783200, HORVU.MOREX.r3.UnG0783210, HORVU.MOREX.r3.UnG0783820, HORVU.MOREX.r3.UnG0783840, HORVU.MOREX.r3.6HG0602840, HORVU.MOREX.r3.UnG0784750, HORVU.MOREX.r3.UnG0785090, HORVU.MOREX.r3.UnG0785420, HORVU.MOREX.r3.UnG0785430, HORVU.MOREX.r3.UnG0785860, HORVU.MOREX.r3.UnG0787360, HORVU.MOREX.r3.1HG0070630, HORVU.MOREX.r3.UnG0788120, HORVU.MOREX.r3.UnG0788460, HORVU.MOREX.r3.UnG0789150, HORVU.MOREX.r3.UnG0790450, HORVU.MOREX.r3.UnG0781160, HORVU.MOREX.r3.UnG0790460, HORVU.MOREX.r3.UnG0791620, HORVU.MOREX.r3.UnG0792000, HORVU.MOREX.r3.UnG0792370, HORVU.MOREX.r3.UnG0794140, HORVU.MOREX.r3.UnG0794500, HORVU.MOREX.r3.UnG0794510, HORVU.MOREX.r3.UnG0797060, HORVU.MOREX.r3.UnG0798480, HORVU.MOREX.r3.UnG0798970, HORVU.MOREX.r3.4HG0350390, HORVU.MOREX.r3.UnG0799850, HORVU.MOREX.r3.UnG0799860, HORVU.MOREX.r3.2HG0099200, HORVU.MOREX.r3.UnG0801120, HORVU.MOREX.r3.UnG0802540, HORVU.MOREX.r3.UnG0802960, HORVU.MOREX.r3.4HG0353800, HORVU.MOREX.r3.4HG0353860, HORVU.MOREX.r3.UnG0803660, HORVU.MOREX.r3.UnG0803670, HORVU.MOREX.r3.UnG0804320, HORVU.MOREX.r3.UnG0805150, HORVU.MOREX.r3.UnG0805480, HORVU.MOREX.r3.UnG0795190, HORVU.MOREX.r3.UnG0806090, HORVU.MOREX.r3.UnG0806440, HORVU.MOREX.r3.UnG0806970, HORVU.MOREX.r3.UnG0808150, HORVU.MOREX.r3.UnG0808340, HORVU.MOREX.r3.UnG0809110, HORVU.MOREX.r3.4HG0358090, HORVU.MOREX.r3.UnG0809320, HORVU.MOREX.r3.5HG0460480, HORVU.MOREX.r3.6HG0624170, HORVU.MOREX.r3.5HG0460500, HORVU.MOREX.r3.UnG0809560, HORVU.MOREX.r3.UnG0810240, HORVU.MOREX.r3.UnG0810730, HORVU.MOREX.r3.UnG0812050, HORVU.MOREX.r3.5HG0462910, HORVU.MOREX.r3.UnG0812340, HORVU.MOREX.r3.5HG0462950, HORVU.MOREX.r3.UnG0813390, HORVU.MOREX.r3.UnG0813870, HORVU.MOREX.r3.UnG0814550, HORVU.MOREX.r3.UnG0815130, HORVU.MOREX.r3.6HG0629350, HORVU.MOREX.r3.4HG0369420, HORVU.MOREX.r3.4HG0374310, HORVU.MOREX.r3.3HG0222920, HORVU.MOREX.r3.3HG0222960, HORVU.MOREX.r3.3HG0223080, HORVU.MOREX.r3.3HG0223090, HORVU.MOREX.r3.4HG0381460, HORVU.MOREX.r3.UnG0815710, HORVU.MOREX.r3.2HG0109470, HORVU.MOREX.r3.3HG0235720, HORVU.MOREX.r3.3HG0236700, HORVU.MOREX.r3.3HG0261990, HORVU.MOREX.r3.3HG0262420, HORVU.MOREX.r3.4HG0388110, HORVU.MOREX.r3.5HG0483100, HORVU.MOREX.r3.6HG0606570, HORVU.MOREX.r3.2HG0193650, HORVU.MOREX.r3.2HG0193660, HORVU.MOREX.r3.2HG0193690, HORVU.MOREX.r3.2HG0213170, HORVU.MOREX.r3.2HG0154110

Identifier: PWY-4302
Synonyms: aerobic respiration -- electron donor III; alternative oxidase pathway
Pathway class: Aerobic Respiration; Electron Transfer Chains
Evidence in the reference record: computational

Summary (from the reference record of this pathway):
The alternative terminal oxidase pathway is found in the mitochondrial respiratory chain of plants (also known as the electron transport chain, or ETC), as well as some fungi and protists [PMID 9349280, 9426242, 12228600, 10981696, 11405094], but is absent from animal mitochondria. Unlike the cytochrome respiratory pathway (see aerobic respiration I (cytochrome c)), the alternative pathway is not coupled to synthesis of ATP and is not inhibited by cyanide. It is however inhibited by substituted hydroxamic acids such as salicylhydroxamic acid (SHAM) and n-propyl-gallate. Alternative oxidase (AOX) activity was first described as oxygen consumption in the presence of cyanide from the study of lily pollen and was later found in high levels in the thermogenic inflorescences of the unusual group of plants belonging to the family Araceae. In this family AOX allows rapid, uncoupled respiration, leading to a characteristic heating of the inflorescence. This process, also known as thermogenesis, uses the heat produced during flowering to volatize a compound that attracts pollinating insects. In other, more typical plant species, AOX activity has been proposed to be involved in response to oxidative stress. There, AOX would be used to minimize the formation of reactive oxygen species by preventing the overreduction of the ETC. The pathway has drawn special interest as a target for anti-parasite therapeutics since it was shown to play a key role in the respiration of the trypanosome, better known as the causative agent of African sleeping sickness [PMID 7581322]. The alternative pathway branches from the cytochrome pathway in the inner mitochondrial membrane at the ubiquinone pool and passes electrons to a single terminal oxidase, the alternative oxidase. This protein reduces molecular oxygen to water in a single four-electron transfer step. The electron transport through the alternative oxidase from ubiquinone to water does not contribute to the transmembrane potential and wastes two of the three coupling sites that are part of the cytochrome pathway. Some energy production is nevertheless achieved through the phosphorylating potential of NADH dehydrogenase (complex I) [PMID 15012279]. Note: The existence of this pathway in poplar has been computationally predicted. A preliminary review by a curator, based on various criteria, indicates that the pathway might be relevant in poplar. Nevertheless, the existence of this pathway in poplar has not been experimentally verified. For more information on the pathway please refer to the corresponding PlantCyc pathway linked to this page.
